Organism: Olea europaea
Source: MapMan bin assignment (PLAZA 5.0)

Genes assigned to this bin (2):
- Oeu007390.4
- Oeu027479.1

MapMan bin: Amino acid metabolism > biosynthesis > shikimate family > shikimate pathway > chorismate synthase
Identifier: 4.1.5.1.6
Parent bin: Amino acid metabolism > biosynthesis > shikimate family > shikimate pathway
